Organism: Scytalidium lignicola. Proteins placed by automatic annotation (unreviewed entries).

Other members. Genes: B7463_g2966 (A0A3E2HIX0)

Pathway: IMP biosynthesis via salvage pathway (purine metabolism) in Scytalidium lignicola.
